Organism: Ophiocordyceps sinensis. Proteins placed by automatic annotation (unreviewed entries).

Sub-pathway: chorismate from D-erythrose 4-phosphate and phosphoenolpyruvate
Step 1 of 7: 3-deoxy-7-phosphoheptulonate synthase (EC 2.5.1.54). Genes: G6O67_004039 (A0A8H4PNR6)
  D-erythrose 4-phosphate + phosphoenolpyruvate + H2O = 7-phospho-2-dehydro-3-deoxy-D-arabino-heptonate + phosphate [RHEA:14717]
Step 6 of 7: 3-phosphoshikimate 1-carboxyvinyltransferase (EC 2.5.1.19); shikimate kinase (EC 2.7.1.71). Genes: G6O67_000315 (A0A8H4PZ00)
  3-phosphoshikimate + phosphoenolpyruvate = 5-O-(1-carboxyvinyl)-3-phosphoshikimate + phosphate [RHEA:21256]
  shikimate + ATP = 3-phosphoshikimate + ADP + H(+) [RHEA:13121]

Not placed at a step:
Other members. Genes: G6O67_007826 (A0A8H4PLM5)

Pathway: chorismate biosynthesis (metabolic intermediate biosynthesis) in Ophiocordyceps sinensis.
